23S rRNA modification in Horticoccus luteus KSB-15

Genome GCF_019464535.1 (Verrucomicrobiota); 8 of 12 orthologous groups present.

- RlmF, 23S rRNA A1618 N6-methylase RlmF (COG3129; EC 2.1.1.181): K0B96_RS03180 (WP_220163791.1, 307 aa)
- RlmJ, 23S rRNA A2030 N6-methylase RlmJ (COG2961; EC 2.1.1.266): K0B96_RS04875 (WP_255558849.1, 272 aa)
- RlmK, 23S rRNA G2069 N7-methylase RlmK or C1962 C5-methylase RlmI (COG1092; EC 2.1.1.264): K0B96_RS04220 (WP_220164205.1, 416 aa), K0B96_RS16630 (WP_220162080.1, 315 aa)
- RlmM, 23S rRNA C2498 (ribose-2'-O)-methylase RlmM (COG2933; EC 2.1.1.186): K0B96_RS12100 (WP_220161153.1, 334 aa)
- RlmN, 23S rRNA A2503 and tRNA A37 adenine C2-methylase RlmN (COG0820; EC 2.1.1.192): K0B96_RS04475 (WP_220164294.1, 373 aa), K0B96_RS16635 (WP_255558747.1, 386 aa)
- RlhA, 23S rRNA C2501 and tRNA U34 5'-hydroxylation protein RlhA/YrrN/YrrO (COG0826): K0B96_RS02010 (WP_220163256.1, 878 aa)
- RluA, 23S rRNA- or tRNA-specific pseudouridine synthase RluA (COG0564; EC 5.4.99.28;EC 5.4.99.29): K0B96_RS01875 (WP_220163196.1, 275 aa), K0B96_RS07035 (WP_255558880.1, 248 aa), K0B96_RS09625 (WP_220160691.1, 315 aa), K0B96_RS10555 (WP_255558616.1, 251 aa)
- YhaM, 23S rRNA maturation 3'-5' exoribonuclease YhaM (COG3481): K0B96_RS08110 (WP_220165922.1, 349 aa)
Not found in this genome: RlmE (COG0293), RlmH (COG1576), RlmL (COG0116), MrnC (COG1939)
